Organism: Tripterygium wilfordii
Source: MapMan bin assignment (PLAZA 5.0)

Factor (2):
TWI12G0955 TWI56G1015

Factor (1):
TWI23G0434

Factor (1):
TWI59G1451

MapMan bin: Protein biosynthesis > ribosome biogenesis > small ribosomal subunit (SSU) > SSU processome > pre-40S ribosomal subunit nuclear assembly > UtpA module
Identifier: 17.1.3.2.1.2
Parent bin: Protein biosynthesis > ribosome biogenesis > small ribosomal subunit (SSU) > SSU processome > pre-40S ribosomal subunit nuclear assembly
Child terms with annotated genes: Protein biosynthesis > ribosome biogenesis > small ribosomal subunit (SSU) > SSU processome > pre-40S ribosomal subunit nuclear assembly > UtpA module > assembly factor (UTP4/PCN) (2); Protein biosynthesis > ribosome biogenesis > small ribosomal subunit (SSU) > SSU processome > pre-40S ribosomal subunit nuclear assembly > UtpA module > assembly factor (UTP10) (1); Protein biosynthesis > ribosome biogenesis > small ribosomal subunit (SSU) > SSU processome > pre-40S ribosomal subunit nuclear assembly > UtpA module > assembly factor (SWA1) (1)
